Carbon fixation in photosynthetic organisms in Gibberella zeae (strain PH-1 / ATCC MYA-4620 / FGSC 9075 / NRRL 31084)
Subsystem of Path2Models BMID000000141470, a genome-scale metabolic model of Gibberella zeae (strain PH-1 / ATCC MYA-4620 / FGSC 9075 / NRRL 31084). It holds 19 reactions and 22 genes.
The model assigns no subsystems; reactions are grouped by the KEGG pathway of their KEGG reaction, so a group may be only a fragment of its pathway. Arrows are two-way because the pipeline did not curate directions.

1. D-fructose-1,6-bisphosphate D-glyceraldehyde-3-phosphate-lyase (glycerone-phosphate-forming), EC 4.1.2.13
   D-fructofuranose 1,6-bisphosphate(4-) ⇌ D-glyceraldehyde 3-phosphate + glycerone phosphate  (intracellular)
   Genes: FG02770_1 or FG08044_1

2. D-glyceraldehyde-3-phosphate:NAD+ oxidoreductase (phosphorylating), EC 1.2.1.12, 1.2.1.13, 1.2.1.59
   H(+) + NADH(2-) + 3-phosphonato-D-glyceroyl phosphate(4-) ⇌ D-glyceraldehyde 3-phosphate + NAD(+) + phosphate  (intracellular)
   Genes: FG06257_1

3. D-glyceraldehyde-3-phosphate aldose-ketose-isomerase, EC 5.3.1.1
   glycerone phosphate ⇌ D-glyceraldehyde 3-phosphate  (intracellular)
   Genes: FG06702_1

4. Sedoheptulose-7-phosphate:D-glyceraldehyde-3-phosphate glycolaldehyde transferase, EC 2.2.1.1
   sedoheptulose 7-phosphate(2-) + D-glyceraldehyde 3-phosphate ⇌ D-xylulose 5-phosphate(2-) + D-ribose 5-phosphate  (intracellular)
   Genes: FG04065_1 or FG09998_1

5. D-ribose-5-phosphate aldose-ketose-isomerase, EC 5.3.1.20, 5.3.1.6
   D-ribulose 5-phosphate(2-) ⇌ D-ribose 5-phosphate  (intracellular)
   Genes: FG02480_1 or FG08045_1

6. D-Ribulose-5-phosphate 3-epimerase, EC 5.1.3.1
   D-xylulose 5-phosphate(2-) ⇌ D-ribulose 5-phosphate(2-)  (intracellular)
   Genes: FG00589_1

7. D-Fructose 6-phosphate:D-glyceraldehyde-3-phosphate glycolaldehyde transferase, EC 2.2.1.1
   D-xylulose 5-phosphate(2-) + D-erythrose 4-phosphate(2-) ⇌ D-glyceraldehyde 3-phosphate + beta-D-fructofuranose 6-phosphate(2-)  (intracellular)
   Genes: FG04065_1 or FG09998_1

8. D-glyceraldehyde-3-phosphate:NADP+ oxidoreductase (phosphorylating), EC 1.2.1.13, 1.2.1.59
   H(+) + 3-phosphonato-D-glyceroyl phosphate(4-) + NADPH ⇌ NADP(+) + D-glyceraldehyde 3-phosphate + phosphate  (intracellular)
   Genes: FG06257_1

9. (S)-Malate:NADP+ oxidoreductase(oxaloacetate-decarboxylating), EC 1.1.1.38, 1.1.1.39, 1.1.1.40, 4.1.1.3
   CO(2) + pyruvate + NADPH ⇌ NADP(+) + (S)-malate  (intracellular)
   Genes: FG07191_1

10. (S)-malate:NAD+ oxidoreductase, EC 1.1.1.299, 1.1.1.37, 1.1.1.38
   H(+) + NADH(2-) + oxaloacetate ⇌ NAD(+) + (S)-malate  (intracellular)
   Genes: FG02461_1 or FG02504_1

11. (S)-malate:NAD+ oxidoreductase (decarboxylating), EC 1.1.1.38, 1.1.1.39, 1.1.1.40, 4.1.1.3
   NAD(+) + (S)-malate ⇌ NADH(2-) + CO(2) + pyruvate  (intracellular)
   Genes: FG00805_1 or FG07191_1

12. ATP:oxaloacetate carboxy-lyase (transphosphorylating;phosphoenolpyruvate-forming), EC 4.1.1.49
   CO(2) + ADP + phosphoenolpyruvate ⇌ ATP + oxaloacetate  (intracellular)
   Genes: FG08601_1

13. L-Aspartate:2-oxoglutarate aminotransferase, EC 2.6.1.1
   oxaloacetate + L-glutamate ⇌ 2-oxoglutarate + L-aspartate(1-)  (intracellular)
   Genes: FG09739_1 or FG10746_1

14. L-Alanine:2-oxoglutarate aminotransferase, EC 2.6.1.2
   pyruvate + L-glutamate ⇌ 2-oxoglutarate + L-alanine zwitterion  (intracellular)
   Genes: FG08443_1 or FG10893_1

15. phosphate:oxaloacetate carboxy-lyase (adding phosphate;phosphoenolpyruvate-forming), EC 4.1.1.31
   H(+) + oxaloacetate + phosphate ⇌ CO(2) + H2O + phosphoenolpyruvate  (intracellular)
   Genes: FG08601_1

16. D-Fructose-1,6-bisphosphate 1-phosphohydrolase, EC 3.1.3.11
   H2O + D-fructofuranose 1,6-bisphosphate(4-) ⇌ beta-D-fructofuranose 6-phosphate(2-) + phosphate  (intracellular)
   Genes: FG09280_1 or FG09456_1

17. Sedoheptulose 1,7-bisphosphate D-glyceraldehyde-3-phosphate-lyase, EC 4.1.2.-, 4.1.2.13
   D-erythrose 4-phosphate(2-) + glycerone phosphate ⇌ sedoheptulose 1,7-bisphosphate(4-)  (intracellular)
   Genes: FG02770_1 or FG08044_1

18. Sedoheptulose 1,7-bisphosphate 1-phosphohydrolase, EC 3.1.3.11, 3.1.3.37
   sedoheptulose 7-phosphate(2-) + phosphate ⇌ sedoheptulose 1,7-bisphosphate(4-) + H2O  (intracellular)
   Genes: FG03127_1

19. ATP:3-phospho-D-glycerate 1-phosphotransferase, EC 2.7.2.3
   3-phosphonato-D-glyceroyl phosphate(4-) + ADP ⇌ 3-phospho-D-glycerate + ATP  (intracellular)
   Genes: FG03992_1